Organism: Lolium perenne
Source: MapMan bin assignment (PLAZA 5.0)

Genes assigned to this bin (1):
- V3.Lp_chr2_0G18758

MapMan bin: Protein biosynthesis > ribosome biogenesis > small ribosomal subunit (SSU) > SSU processome > pre-40S ribosomal subunit nuclear assembly > UtpA module > assembly factor (UTP10)
Identifier: 17.1.3.2.1.2.2
Parent bin: Protein biosynthesis > ribosome biogenesis > small ribosomal subunit (SSU) > SSU processome > pre-40S ribosomal subunit nuclear assembly > UtpA module
